Organism: Salvia bowleyana
Source: MapMan bin assignment (PLAZA 5.0)

Component (8):
SalBow2G0900, SalBow3G2591, SalBow5G0457, SalBow5G4229, SalBow7G4153, SalBow8G1075, SalBow8G4941, SalBow8G5511

Component (6):
SalBow8G2742, SalBow5G2156, SalBow6G0905, SalBow6G3408, SalBow7G1079, SalBow7G2962

MapMan bin: Vesicle trafficking > ER export trafficking > protein cargo receptor activities > P24 GPI-anchor protein cargo receptor complex
Identifier: 22.1.2.1
Parent bin: Vesicle trafficking > ER export trafficking > protein cargo receptor activities
Child terms with annotated genes: Vesicle trafficking > ER export trafficking > protein cargo receptor activities > P24 GPI-anchor protein cargo receptor complex > component p24-beta (8); Vesicle trafficking > ER export trafficking > protein cargo receptor activities > P24 GPI-anchor protein cargo receptor complex > component p24-delta (6)
